A KEGG organism pathway
Organism: Glaesserella parasuis SH0165 (Prokaryotes > Bacteria > other Gammaproteobacteria > Glaesserella)
Derived from the reference map by orthology, which does not show that the pathway is active here.

## Reaction sequence 1
1) Nitrate => Nitrite. Nitrite + Acceptor + H2O <=> Nitrate + Reduced acceptor (R00798, EC 1.7.99.-). Catalysed by nitrate reductase (cytochrome): napA (HAPS_1794); nitrate reductase (cytochrome), electron transfer subunit: napB (HAPS_1791). Alternatively: 2 Ferrocytochrome + Nitrate <=> 2 Ferricytochrome + Nitrite + H2O (R03071, EC 1.9.6.1). Catalysed by nitrate reductase (cytochrome): napA.
2) Nitrite => Ammonia. Ammonia + 2 H2O + 6 Ferricytochrome c <=> Nitrite + 6 Ferrocytochrome c + 6 H+ (R05712, EC 1.7.2.2). Catalysed by nitrite reductase (cytochrome c-552): nrfA (HAPS_1088).

## Further reactions
Ammonia => L-Glutamine. ATP + L-Glutamate + Ammonia <=> ADP + Orthophosphate + L-Glutamine (R00253, EC 6.3.1.2). Catalysed by glutamine synthetase: glnA (HAPS_1634).
L-Glutamate <=> Ammonia. L-Glutamate + NADP+ + H2O <=> 2-Oxoglutarate + Ammonia + NADPH + H+ (R00248, EC 1.4.1.13). Catalysed by glutamate synthase (NADPH) large chain: gltB (HAPS_2102); glutamate synthase (NADPH) small chain: gltD (HAPS_2101).
L-Glutamine => L-Glutamate. 2 L-Glutamate + NADP+ <=> L-Glutamine + 2-Oxoglutarate + NADPH + H+ (R00114, EC 1.4.1.13). Catalysed by glutamate synthase (NADPH) large chain: gltB; glutamate synthase (NADPH) small chain: gltD.
CO2 => HCO3-. HCO3- + H+ <=> CO2 + H2O (R10092, EC 4.2.1.1). Catalysed by carbonic anhydrase: HAPS_1660.

This pathway is Nitrogen metabolism - Glaesserella parasuis SH0165.
KEGG pathway hap00910
Class: Metabolism > Energy metabolism
